A KEGG organism pathway
Organism: Leptolyngbya sp. NIES-3755 (Prokaryotes > Bacteria > Cyanobacteriota > Leptolyngbya)
Derived from the reference map by orthology, which does not show that the pathway is active here.

## Interactions and regulation (reference wiring, genes placed by orthology)
LEP3755_29750 [penP] inhibits beta-Lactam antibiotics.
beta-Lactam antibiotics inhibits LEP3755_08790 [mrcA]/LEP3755_08960 [mrcA], LEP3755_56680 [mrdA]/LEP3755_65080 [mrdA], LEP3755_17120 [ftsI] and LEP3755_58790 [tolC].
beta-Lactam antibiotics indirectly activates LEP3755_47880 [ampG]/LEP3755_09200 [ampG].

## Genes
LEP3755_47880: major facilitator transporter [K08218]
LEP3755_09200: major facilitator transporter [K08218]
LEP3755_29750: beta-lactamase, putative [K17836; EC 3.5.2.6]
LEP3755_58790: hypothetical protein [K12340]
LEP3755_08790: penicillin-binding protein, 1A family [K05366; EC 2.4.99.28, 3.4.16.4]
LEP3755_08960: 1A family penicillin-binding protein [K05366; EC 2.4.99.28, 3.4.16.4]
LEP3755_56680: penicillin-binding protein [K05515; EC 3.4.16.4]
LEP3755_65080: penicillin-binding protein 2 [K05515; EC 3.4.16.4]
LEP3755_17120: penicillin-binding protein dimerisation domain family protein [K03587; EC 3.4.16.4]

Name of this pathway: beta-Lactam resistance - Leptolyngbya sp. NIES-3755
KEGG pathway len01501
Class: Human Diseases > Drug resistance: antimicrobial
